Hydrogen sulfide biosynthesis in Geoalkalibacter ferrihydriticus DSM 17813

Class: Sulfur metabolism. Proteins placed by automatic annotation (unreviewed entries).

Sub-pathway: sulfite from sulfate
Step 1 of 3: sulfate adenylyltransferase (EC 2.7.7.4). Genes: cysD (GFER_13565, A0A0C2HG69), cysN (GFER_13560, A0A0C2HLR6)
  sulfate + ATP + H(+) = adenosine 5'-phosphosulfate + diphosphate [RHEA:18133]
